Organism: Homo sapiens

Components:
THOC5 (THO complex subunit 5, UniProt Q13769)
THOC7 (THO complex subunit 7, UniProt Q6I9Y2)
ALKBH5 (RNA demethylase ALKBH5, UniProt Q6P6C2)
CCDC9B (Coiled-coil domain-containing protein 9B, UniProt Q6ZUT6)
C19orf47 (Uncharacterized protein C19orf47, UniProt Q8N9M1)
THOC1 (THO complex subunit 1, UniProt Q96FV9)
POLDIP3 (Polymerase delta-interacting protein 3, UniProt Q9BY77)
RBM27 (RNA-binding protein 27, UniProt Q9P2N5)

hu.MAP: huMAP3_02553.1
Evidence: machine learning method evidence used in automatic assertion (ECO:0008004)

Complex: Predicted complex ALKBH5-C19orf47-CCDC9B-POLDIP3 and others
Complex Portal accession: CPX-22168